EIF5A hypusination in Penicillium expansum

Class: Protein modification. Proteins placed by automatic annotation (unreviewed entries).

Member: deoxyhypusine monooxygenase (EC 1.14.99.29). Genes: LIA1 (PEX2_083630, A0A0A2IKN5)
  [eIF5A protein]-deoxyhypusine + AH2 + O2 = [eIF5A protein]-hypusine + A + H2O [RHEA:14101]
